Organism: Yoonia vestfoldensis. Proteins placed by automatic annotation (unreviewed entries).

Sub-pathway: iminoaspartate from L-aspartate (oxidase route)
Step 1 of 1: L-aspartate oxidase (EC 1.4.3.16). Genes: nadB (LOKVESSMR4R_00085, A0A1Y0E7S9)
  L-aspartate + O2 = iminosuccinate + H2O2 [RHEA:25876]

Sub-pathway: nicotinate D-ribonucleotide from nicotinate
Step 1 of 1: nicotinate phosphoribosyltransferase (EC 6.3.4.21). Genes: pncB (LOKVESSMR4R_03306, A0A1Y0EGL7)
  5-phospho-alpha-D-ribose 1-diphosphate + nicotinate + ATP + H2O = nicotinate beta-D-ribonucleotide + ADP + phosphate + diphosphate [RHEA:36163]

Sub-pathway: quinolinate from L-kynurenine
Step 2 of 3: kynureninase (EC 3.7.1.3). Genes: kynU (LOKVESSMR4R_01830, A0A1Y0EC47)
  3-hydroxy-L-kynurenine + H2O = 3-hydroxyanthranilate + L-alanine + H(+) [RHEA:25143]
  L-kynurenine + H2O = anthranilate + L-alanine + H(+) [RHEA:16813]

Sub-pathway: quinolinate from iminoaspartate
Step 1 of 1: quinolinate synthase (EC 2.5.1.72). Genes: nadA (LOKVESSMR4R_00086, A0A1Y0E7C0)
  iminosuccinate + dihydroxyacetone phosphate = quinolinate + phosphate + 2 H2O + H(+) [RHEA:25888]

Sub-pathway: nicotinate D-ribonucleotide from quinolinate
Step 1 of 1: nicotinate-nucleotide diphosphorylase (carboxylating) (EC 2.4.2.19). Genes: nadC (LOKVESSMR4R_00084, A0A1Y0E7U0)
  nicotinate beta-D-ribonucleotide + CO2 + diphosphate = quinolinate + 5-phospho-alpha-D-ribose 1-diphosphate + 2 H(+) [RHEA:12733]

Sub-pathway: deamido-NAD(+) from nicotinate D-ribonucleotide
Step 1 of 1: nicotinate-nucleotide adenylyltransferase (EC 2.7.7.18). Genes: nadD (LOKVESSMR4R_02744, A0A1Y0EF18)
  nicotinate beta-D-ribonucleotide + ATP + H(+) = deamido-NAD(+) + diphosphate [RHEA:22860]

Sub-pathway: NAD(+) from deamido-NAD(+) (L-Gln route)
Step 1 of 1: NAD(+) synthase (glutamine-hydrolyzing) (EC 6.3.5.1). Genes: nadE (LOKVESSMR4R_00579, A0A1Y0E8J0)
  deamido-NAD(+) + L-glutamine + ATP + H2O = L-glutamate + AMP + diphosphate + NAD(+) + H(+) [RHEA:24384]

Pathway: NAD(+) biosynthesis (cofactor biosynthesis) in Yoonia vestfoldensis.
